DTTP biosynthesis in Kurthia sibirica

Class: Pyrimidine metabolism. Proteins placed by automatic annotation (unreviewed entries).

Member: thymidylate synthase (EC 2.1.1.45). Genes: thyA (DEX24_03395, A0A2U3APB7)
  dUMP + (6R)-5,10-methylene-5,6,7,8-tetrahydrofolate = 7,8-dihydrofolate + dTMP [RHEA:12104]
